L-arginine degradation via ADI pathway in Streptomyces phaeolivaceus

Class: Amino-acid degradation. Proteins placed by automatic annotation (unreviewed entries).

Sub-pathway: carbamoyl phosphate from L-arginine
Step 1 of 2: arginine deiminase (EC 3.5.3.6). Genes: arcA (F9278_19855, A0A5P8K5L2), arcA (F9278_37165, A0A5P8KDK9)
  L-arginine + H2O = L-citrulline + NH4(+) [RHEA:19597]
